# Biosynthesis of vancomycin group antibiotics - Gordonia insulae
KEGG pathway gom01055
Organism: Gordonia insulae (Prokaryotes > Bacteria > Actinomycetota > Gordonia)
The steps and any description are KEGG's general ones. This genome's genes are matched to them by orthology.
Class: Metabolism > Metabolism of terpenoids and polyketides

Reactions:
- dTDP-glucose => dTDP-4-oxo-6-deoxy-D-glucose. dTDP-glucose <=> dTDP-4-oxo-6-deoxy-D-glucose + H2O (R06513, EC 4.2.1.46). Catalysed by dTDP-glucose 4,6-dehydratase: rmlB (D7316_04087).

Other genes on the map:
- lodB (D7316_00962): Putative FAD-dependent oxidoreductase LodB [K16431; EC 1.14.19.-]
